L-alanine degradation via dehydrogenase pathway in Mycolicibacterium helvum

Class: Amino-acid degradation. Proteins placed by automatic annotation (unreviewed entries).

Sub-pathway: NH(3) and pyruvate from L-alanine
Step 1 of 1: alanine dehydrogenase (EC 1.4.1.1). Genes: ald (MHEL_44980, A0A7I7TD39)
  L-alanine + NAD(+) + H2O = pyruvate + NH4(+) + NADH + H(+) [RHEA:18405]
